MapMan bin: Protein homeostasis > proteolysis > metallopeptidase activities > M16 families > peptidase (Nardilysin-like)
Species: Vanilla planifolia
Database: MapMan bin assignment (PLAZA 5.0)
Identifier: 19.4.5.4.2
Parent bin: Protein homeostasis > proteolysis > metallopeptidase activities > M16 families

Genes assigned to this bin (6):
HPP92_006786, HPP92_006788, HPP92_015907, HPP92_015932, HPP92_027671, HPP92_028209
